Tetracycline biosynthesis in Thiomonas sp. (strain 3As)
Subsystem of Path2Models BMID000000142146, a genome-scale metabolic model of Thiomonas sp. (strain 3As). It holds 1 reaction and 4 genes.
The model assigns no subsystems; reactions are grouped by the KEGG pathway of their KEGG reaction, so a group may be only a fragment of its pathway. Arrows are two-way because the pipeline did not curate directions.

reaction | equation | compartment | EC | gene rule | PMID
Acetyl-CoA:carbon-dioxide ligase (ADP-forming) | H(+) + malonyl-CoA(5-) + ADP + phosphate ⇌ acetyl-CoA(4-) + ATP + bicarbonate | intracellular | 6.4.1.2 | THI_RS02110 or accD or accB or accC | -